XMP biosynthesis via de novo pathway in Xenorhabdus kozodoii

Class: Purine metabolism. Proteins placed by automatic annotation (unreviewed entries).

Sub-pathway: XMP from IMP
Step 1 of 1: IMP dehydrogenase (EC 1.1.1.205). Genes: guaB (Xkoz_00270, A0A2D0LHR3)
  IMP + NAD(+) + H2O = XMP + NADH + H(+) [RHEA:11708]
